Threonine biosynthesis in Saccharomonospora viridis DSM 43017

Genome GCF_000023865.1 (Actinomycetota); 3 of 3 orthologous groups present.

- ThrB, Homoserine kinase (COG0083; EC 2.7.1.39): SVIR_RS14630 (WP_015787284.1, 291 aa)
- SrkA, Homoserine kinase (COG2334; EC 2.7.1.39): SVIR_RS03305 (WP_012796176.1, 266 aa)
- ThrC, Threonine synthase (COG0498; EC 4.2.3.1): SVIR_RS06155 (WP_015785625.1, 420 aa), SVIR_RS14635 (WP_015787285.1, 364 aa)
